Organism: Mus musculus
Source: Rat Genome Database disease ontology annotations
Evidence codes: ISO sequence orthology

Genes annotated directly (1):
- Sdha (succinate dehydrogenase complex, subunit A, flavoprotein (Fp)): ISO from OMIM; ISO from ClinVar PMID:10721988

Disease: dilated cardiomyopathy 1GG
A dilated cardiomyopathy that has material basis in mutation in the SDHA gene on chromosome 5p15.33.
Identifier: DOID:0110435
Synonyms: CMD1GG
Parent terms: is a monogenic disease; is a dilated cardiomyopathy
